Glyoxylate cycle in Natronosporangium hydrolyticum

Class: Carbohydrate metabolism. Proteins placed by automatic annotation (unreviewed entries).

Sub-pathway: (S)-malate from isocitrate
Step 2 of 2: malate synthase (EC 2.3.3.9). Genes: JQS43_15385 (A0A895Y9U5)
  glyoxylate + acetyl-CoA + H2O = (S)-malate + CoA + H(+) [RHEA:18181]
